MapMan bin: Coenzyme metabolism > tetrapyrrol biosynthesis > heme biosynthesis and modification > heme oxygenase
Species: Calamus simplicifolius
Database: MapMan bin assignment (PLAZA 5.0)
Identifier: 7.12.5.2
Parent bin: Coenzyme metabolism > tetrapyrrol biosynthesis > heme biosynthesis and modification

Genes assigned to this bin (3):
- CALSI_Maker00001840
- CALSI_Maker00002133
- CALSI_Maker00050059
